Pathway: Toll-like receptor signaling pathway - Pogonomyrmex barbatus (red harvester ant)
KEGG pathway pbar04620
Organism: Pogonomyrmex barbatus (red harvester ant) (Eukaryotes > Animals > Insects > Hymenoptera)
Genes are placed on KEGG's reference pathway by orthology. The organism may not use every step.
Class: Organismal Systems > Immune system

## Interactions and regulation (reference wiring, genes placed by orthology)
Mtl/Rac1/105424183 [RAC1] activates Pi3K92E/Pi3K21B.
Pi3K92E/Pi3K21B indirectly activates Akt.
Akt indirectly activates Rel.
Myd88 activates Fadd and pll.
Fadd activates Dredd.
pll activates 105422477 [TRAF6].
105422477 [TRAF6] activates 105427629 [MAP3K7].
105427629 [MAP3K7] activates lic and 105430971 [MAP2K4]/105424720 [MAP2K7] by phosphorylation.
105430971 [MAP2K4]/105424720 [MAP2K7] phosphorylates bsk.
bsk phosphorylates 105428867 [JUN].
lic phosphorylates 105432414 [P38].
105432414 [P38] activates 105428867 [JUN].
Myd88 activates 105422477 [TRAF6].
105430083 [MAP3K7IP1] binds Tab2 and 105427629 [MAP3K7].
cact/105434229 [NFKBIA] inhibits Rel.
105422477 [TRAF6] activates 105427629 [MAP3K7].
Dsor1 phosphorylates rl.
rl activates 105428867 [JUN].
Myd88 activates pll.

## Genes
Mtl (105422374): ras-related C3 botulinum toxin substrate 1 [K04392]
105424183: ras-like GTP-binding protein RhoL [K04392]
Rac1 (105431904): ras-related protein Rac1 [K04392]
Pi3K92E (105432118): phosphatidylinositol 4,5-bisphosphate 3-kinase catalytic subunit delta isoform [K00922; EC 2.7.1.153]
Pi3K21B (105430848): LOW QUALITY PROTEIN: uncharacterized protein LOC105430848 [K02649]
Akt (105429603): RAC-beta serine/threonine-protein kinase [K04456; EC 2.7.11.1]
105425021: toll-interacting protein-like [K05402]
Myd88 (105433443): myeloid differentiation primary response protein MyD88 isoform X1 [K04729]
Fadd (105430419): fas-associated death domain protein [K02373]
Dredd (105429159): caspase-8-like [K04398; EC 3.4.22.61]
pll (105429360): LOW QUALITY PROTEIN: serine/threonine-protein kinase pelle [K04730; EC 2.7.11.1]
105422477: TNF receptor-associated factor 6-A-like isoform X1 [K03175; EC 2.3.2.27]
105430083: TGF-beta-activated kinase 1 and MAP3K7-binding protein 1-like [K04403]
Tab2 (105428111): LOW QUALITY PROTEIN: TGF-beta-activated kinase 1 and MAP3K7-binding protein 3 [K04404]
105427629: mitogen-activated protein kinase kinase kinase 7-like [K04427; EC 2.7.11.25]
105434229: NF-kappa-B inhibitor cactus-like [K04734]
cact (105434261): NF-kappa-B inhibitor cactus-like [K04734]
Rel (105431788): nuclear factor NF-kappa-B p100 subunit isoform X1 [K02580]
Dsor1 (105423551): LOW QUALITY PROTEIN: dual specificity mitogen-activated protein kinase kinase dSOR1 [K04368; EC 2.7.12.2]
rl (105424175): mitogen-activated protein kinase 1 [K04371; EC 2.7.11.24]
lic (105431216): dual specificity mitogen-activated protein kinase kinase 6 [K04432; EC 2.7.12.2]
105430971: dual specificity mitogen-activated protein kinase kinase 4-like [K04430; EC 2.7.12.2]
105424720: dual specificity mitogen-activated protein kinase kinase hemipterous-like isoform X1 [K04431; EC 2.7.12.2]
105432414: mitogen-activated protein kinase 14B-like isoform X1 [K04441; EC 2.7.11.24]
bsk (105426774): stress-activated protein kinase JNK isoform X1 [K04440; EC 2.7.11.24]
105428867: transcription factor AP-1 [K04448]
IKKepsilon (105426672): serine/threonine-protein kinase TBK1 [K05410; EC 2.7.11.10]
